# Carbon fixation in photosynthetic organisms - Gottschalkiaceae bacterium SANA
KEGG pathway gbx00710
Organism: Gottschalkiaceae bacterium SANA (Prokaryotes > Bacteria > other Bacillota > unclassified Gottschalkiaceae)
Projected from a reference pathway through KEGG orthologs, so not all of it need apply to this organism.
Only part of this genome's gene assignments is listed here.
Class: Metabolism > Energy metabolism

[Reactions]
3-Phospho-D-glyceroyl phosphate => D-Glyceraldehyde 3-phosphate. D-Glyceraldehyde 3-phosphate + Orthophosphate + NAD+ <=> 3-Phospho-D-glyceroyl phosphate + NADH + H+ (R01061, EC 1.2.1.12). Catalysed by glyceraldehyde 3-phosphate dehydrogenase (phosphorylating): gap (SANA_21770).
D-Glyceraldehyde 3-phosphate <=> Glycerone phosphate (R01015, EC 5.3.1.1). Catalysed by triosephosphate isomerase (TIM): SANA_14360.
D-Ribose 5-phosphate <=> D-Ribulose 5-phosphate (R01056, EC 5.3.1.6). Catalysed by ribose 5-phosphate isomerase B: rpiB (SANA_30790).
D-Xylulose 5-phosphate => D-Ribulose 5-phosphate. D-Ribulose 5-phosphate <=> D-Xylulose 5-phosphate (R01529, EC 5.1.3.1). Catalysed by ribulose-phosphate 3-epimerase: rpe (SANA_17980).
Pyruvate => Phosphoenolpyruvate. ATP + Pyruvate + Orthophosphate <=> AMP + Phosphoenolpyruvate + Diphosphate (R00206, EC 2.7.9.1). Catalysed by pyruvate, orthophosphate dikinase: ppdK (SANA_18900).
